Arginine and proline metabolism in Dactylosporangium aurantiacum NRRL B 8018
Subsystem of EMBL GEMs Dactylosporangium aurantiacum NRRL B 8018, a genome-scale metabolic model of Dactylosporangium aurantiacum NRRL B 8018. It holds 41 reactions and 50 genes.
The model file names no subsystems; reactions are grouped by the subsystem or pathway that their identifiers have in BiGG, VMH, KEGG or MetaCyc, so a group may be only a fragment of its pathway.

- N2-Acetyl-L-ornithine + H2O => Acetate + Ornithine in the cytosol. Acetylornithine deacetylase (EC 3.5.1.16), encoded by WP_033357181.1 or WP_052387294.1.
- Carbamoyl phosphate + Ornithine <=> L-Citrulline + H+ + Phosphate in the cytosol. Ornithine carbamoyltransferase (EC 2.1.3.3), encoded by WP_033356875.1.
- L-Aspartate + ATP + L-Citrulline => AMP + N(omega)-(L-Arginino)succinate + H+ + Diphosphate in the cytosol. Argininosuccinate synthase (EC 6.3.4.5), encoded by WP_033363138.1.
- N(omega)-(L-Arginino)succinate <=> L-Arginine + Fumarate in the cytosol. Argininosuccinate lyase (EC 4.3.2.1), encoded by WP_033363138.1 or WP_052386083.1.
- L-Arginine + H+ => Agmatine + CO2 in the cytosol. Arginine decarboxylase (EC 4.1.1.19), encoded by WP_033361900.1.
- Agmatine + H2O => Putrescine + Urea in the cytosol. Agmatinase (EC 3.5.3.11), encoded by WP_033358679.1.
- 2-Oxoglutarate + Putrescine => 4-Aminobutanal + L-Glutamate in the cytosol. Putrescine Transaminase (EC 2.6.1.82), encoded by WP_033361081.1 or WP_033361760.1.
- 4-Aminobutanal + H2O + NAD+ => 4-Aminobutanoate + 2 H+ + NADH in the cytosol. Aminobutyraldehyde dehydrogenase (EC 1.2.1.3), encoded by WP_033358342.1 or WP_033364659.1.
- 4-Aminobutanoate + 2-Oxoglutarate => L-Glutamate + Succinic semialdehyde in the cytosol. 4-aminobutyrate transaminase (EC 2.6.1.19), encoded by WP_033361081.1 or WP_033364633.1 or WP_081970109.1.
- Acetyl-CoA + L-Glutamate => N-Acetyl-L-glutamate + CoA + H+ in the cytosol. N-acetylglutamate synthase (EC 2.3.1.1), encoded by WP_033356872.1 or WP_033357727.1.
- N-Acetyl-L-glutamate + ATP => N-Acetyl-L-glutamyl 5-phosphate + ADP in the cytosol. Acetylglutamate kinase (EC 2.7.2.8), encoded by WP_033356873.1 or WP_081970739.1.
- N-Acetyl-L-glutamate 5-semialdehyde + NADP+ + Phosphate <=> N-Acetyl-L-glutamyl 5-phosphate + H+ + NADPH in the cytosol. N-acetyl-g-glutamyl-phosphate reductase (EC 1.2.1.38), encoded by WP_033356871.1 or WP_033359311.1.
- N2-Acetyl-L-ornithine + 2-Oxoglutarate <=> N-Acetyl-L-glutamate 5-semialdehyde + L-Glutamate in the cytosol. Acetylornithine transaminase (EC 2.6.1.11), encoded by WP_033356874.1 or WP_033361081.1.
- N-Acetyl-L-glutamate 5-semialdehyde + H2O => Acetate + L-Glutamate 5-semialdehyde in the cytosol. N-acetylornithine deacetylase, encoded by WP_033357181.1 or WP_052387294.1.
- L-Glutamate 5-semialdehyde => 1-Pyrroline-5-carboxylate + H+ + H2O in the cytosol. L-glutamate 5-semialdehyde dehydratase (spontaneous), spontaneous (no gene).
- 1-Pyrroline-5-carboxylate + 2 H2O + NAD+ => L-Glutamate + H+ + NADH in the cytosol. 1-pyrroline-5-carboxylate dehydrogenase (EC 1.5.1.12), encoded by WP_033363564.1 or WP_033367399.1.
- ATP + L-Glutamate => ADP + L-Glutamate 5-phosphate in the cytosol. Glutamate 5-kinase (EC 2.7.2.11), encoded by WP_081970413.1.
- L-Glutamate 5-phosphate + H+ + NADPH => L-Glutamate 5-semialdehyde + NADP+ + Phosphate in the cytosol. Glutamate-5-semialdehyde dehydrogenase (EC 1.2.1.41), encoded by WP_033361155.1.
- L-Glutamate 5-phosphate + H+ + NADH => L-Glutamate 5-semialdehyde + NAD+ + Phosphate in the cytosol. Glutamate 5 semialdehyde dehydrogenase (EC 1.2.1.41), encoded by WP_033361155.1.
- L-Glutamate + 2-keto-4-methylthiobutyrate => 2-Oxoglutarate + L-Methionine in the cytosol. 2-keto-4-methylthiobutyrate transamination (EC 2.6.1.5, 2.6.1.57), encoded by WP_052387362.1.
- 2-Oxoglutarate + Ornithine => L-Glutamate + L-Glutamate 5-semialdehyde in the cytosol. Ornithine transaminase (EC 2.6.1.13), encoded by WP_033361081.1 or WP_033362418.1.
- 1-Pyrroline-5-carboxylate + 2 H+ + NADPH => NADP+ + L-Proline in the cytosol. Pyrroline-5-carboxylate reductase (EC 1.5.1.2), encoded by WP_033362542.1.
- FAD + L-Proline => 1-Pyrroline-5-carboxylate + FADH2 + H+ in the cytosol. Proline dehydrogenase (EC 1.5.99.8), encoded by WP_033363449.1.
- 1-Pyrroline-5-carboxylate + 2 H+ + NADH => NAD+ + L-Proline in the cytosol. Pyrroline-5-carboxylate reductase(nadh) (EC 1.5.99.8), encoded by WP_033362542.1.
- H+ + NADH + Succinic semialdehyde <=> Gamma-hydroxybutyrate + NAD+ in the cytosol. Gamma-hydroxybutyrate dehydrogenase (NADH) (EC 1.1.1.61), encoded by WP_033357953.1.
- H2O + NAD+ + Succinic semialdehyde => 2 H+ + NADH + Succinate in the cytosol. Succinate-semialdehyde dehydrogenase (NAD) (EC 1.2.1.24), encoded by WP_033361684.1 or WP_052388417.1.
- H2O + NADP+ + Succinic semialdehyde => 2 H+ + NADPH + Succinate in the cytosol. Succinate-semialdehyde dehydrogenase (NADP) (EC 1.2.1.79), encoded by WP_033357815.1 or WP_033361684.1 or WP_033361979.1 or WP_033362310.1 or WP_052386054.1 or WP_052388417.1.
- S-Adenosylmethioninamine + Putrescine => 5-Methylthioadenosine + H+ + Spermidine in the cytosol. Spermidine synthase (EC 2.5.1.16), encoded by WP_033358814.1.
- 5-Methylthioadenosine + H2O => 5-Methylthio-D-ribose + Adenine in the cytosol. Methylthioadenosine nucleosidase (EC 3.2.2.9), encoded by WP_033359478.1 or WP_081971469.1.
- 5-Methylthioadenosine + Phosphate => Adenine + 5-Methylthio-5-deoxy-D-ribose 1-phosphate in the cytosol. 5  methylthioadenosine phosphorylase (EC 2.4.2.28), encoded by WP_033364371.1 or WP_033367448.1.
- 5-Methylthio-5-deoxy-D-ribose 1-phosphate <=> 5-Methylthio-5-deoxy-D-ribulose 1-phosphate in the cytosol. 5-methylthioribose-1-phosphate isomerase (EC 5.3.1.23), encoded by WP_033364949.1 or WP_063745718.1.
- 5-Methylthio-5-deoxy-D-ribulose 1-phosphate => H2O + 2,3-diketo-5-methylthio-1-phosphopentane in the cytosol. 5-Methylthio-5-deoxy-D-ribulose 1-phosphate dehydratase (EC 4.2.1.109), encoded by WP_052388021.1.
- 3 H2O + 2,3-diketo-5-methylthio-1-phosphopentane => Formate + 6 H+ + Phosphate + 2-keto-4-methylthiobutyrate in the cytosol. 2 3 diketo 5 methylthio 1 phosphopentane degradation reaction, no gene assigned.
- L-Arginine + Pyruvate <=> L-Alanine + 2-Oxoarginine in the cytosol. L Arginine pyruvate transaminase (EC 2.6.1.84), no gene assigned.
- H+ + 2-Oxoarginine => CO2 + 4-Guanidinobutanal in the cytosol. Oxoarginine decarboxylase (EC 4.1.1.75), no gene assigned.
- H2O + NAD+ + 4-Guanidinobutanal => 2 H+ + NADH + 4 Guanidinobutanoate in the cytosol. 4 Guanidinobutanoate (EC 1.2.1.54), encoded by WP_052386054.1.
- H2O + 4 Guanidinobutanoate => 4-Aminobutanoate + Urea in the cytosol. 4-Guanidinobutanoate amidinohydrolase (EC 3.5.3.7), encoded by WP_033364634.1.
- Ornithine => Ammonium + L-Proline in the cytosol. Ornithine cyclodeaminase (EC 4.3.1.12), encoded by WP_033359158.1 or WP_033367344.1.
- H+ + Ornithine => CO2 + Putrescine in the cytosol. Ornithine Decarboxylase (EC 4.1.1.17), encoded by WP_033361900.1 or WP_052388001.1.
- S-Adenosyl-L-methionine + H+ => S-Adenosylmethioninamine + CO2 in the cytosol. Adenosylmethionine decarboxylase (EC 4.1.1.50), encoded by WP_052388018.1.
- 2 ATP + L-Glutamine + H2O + Bicarbonate => 2 ADP + Carbamoyl phosphate + L-Glutamate + 2 H+ + Phosphate in the cytosol. Carbamoyl-phosphate synthase (glutamine-hydrolysing) (EC 6.3.5.5), encoded by WP_033356839.1 or WP_033356840.1.

Genes: WP_033361081.1, WP_033364633.1, WP_081970109.1, WP_033358342.1, WP_033364659.1, WP_033356873.1, WP_081970739.1, WP_033356872.1, WP_033357727.1, WP_033357181.1, WP_052387294.1, WP_033356874.1, WP_052388018.1, WP_033358679.1, WP_033356871.1, WP_033359311.1, WP_033361900.1, WP_033363138.1, WP_052386083.1, WP_033356839.1, WP_033356840.1, WP_033361155.1, WP_052386054.1, WP_033357953.1, WP_081970413.1, WP_033364634.1, WP_052388021.1, WP_033359478.1, WP_081971469.1, WP_033364371.1, WP_033367448.1, WP_033364949.1, WP_063745718.1, WP_033356875.1, WP_033359158.1, WP_033367344.1, WP_052388001.1, WP_033362418.1, WP_033363564.1, WP_033367399.1, WP_033362542.1, WP_033363449.1, WP_033361760.1, WP_033358814.1, WP_033361684.1, WP_052388417.1, WP_033357815.1, WP_033361979.1, WP_033362310.1, WP_052387362.1